# Phosphotransferase system (PTS) - Paenilisteria newyorkensis
KEGG pathway lnw02060
Organism: Paenilisteria newyorkensis (Prokaryotes > Bacteria > Bacilli > Paenilisteria)
Derived from the reference map by orthology, which does not show that the pathway is active here.
Class: Environmental Information Processing > Membrane transport

The phosphoenolpyruvate (PEP)-dependent phosphotransferase system (PTS) is a major mechanism used by bacteria for uptake of carbohydrates, particularly hexoses, hexitols, and disaccharides, where the source of energy is from PEP. The PTS consists of two general components, enzyme I (EI) and histidine phosphocarrier protein (HPr), and of membrane-bound sugar specific permeases (enzymes II). Each enzyme II (EII) complex consists of one or two hydrophobic integral membrane domains (domains C and D) and two hydrophilic domains (domains A and B). EII complexes may exist as distinct proteins or as a single multidomain protein. The PTS catalyzes the uptake of carbohydrates and their conversion into their respective phosphoesters during transport. There are four successive phosphoryl transfers in the PTS. Initial autophosphorylation of EI, using PEP as a substrate, is followed by transfer of the phosphoryl group from EI to HPr. EIIA catalyzes the self-phosphoryl transfer from HPr after which the phosphoryl group is transferred to histidine or cysteine residues of EIIB. The sugar is transported through the membrane-bound EIIC and is phosphorylated by the appropriate sugar-specific EIIB.

## Interactions and regulation (reference wiring, genes placed by orthology)
ptsP activates OTR81_09755 [ptsH] by phosphorylation.
OTR81_09755 [ptsH] activates OTR81_04930 [crr]/OTR81_09830 [crr], OTR81_11385 [scrA], OTR81_02605 [bglF], the complex of treB + OTR81_04930 [crr]/OTR81_09830 [crr], the complex of celB group (celB, OTR81_00115 [celB], OTR81_03870 [celB], OTR81_04860 [celB], OTR81_07560 [celB], OTR81_08385 [celB], OTR81_10835 [celB]) + OTR81_03865 [celA] group (OTR81_03865 [celA], OTR81_08170 [celA], OTR81_10280 [celA], OTR81_10830 [celA]) + OTR81_03855 [celC]/OTR81_08415 [celC]/OTR81_10840 [celC], OTR81_00545 [cmtB]/OTR81_00555 [mtlA], the complex of OTR81_03675 [manZ]/OTR81_15635 [manZ] + OTR81_03680 [manY]/OTR81_15630 [manY] + OTR81_15620 [manXa]/OTR81_03685 [manX], the complex of OTR81_02690 [gatB]/OTR81_09535 [gatB] + OTR81_02685 [gatC]/OTR81_09540 [gatC] + OTR81_02695 [gatA]/OTR81_09530 [gatA] and the complex of OTR81_09660 [ulaA] + OTR81_09655 [ulaB] by phosphorylation.
OTR81_04930 [crr]/OTR81_09830 [crr] is linked to D-Glucose 6-phosphate (relation type not given).
The complex of OTR81_03675 [manZ]/OTR81_15635 [manZ] + OTR81_03680 [manY]/OTR81_15630 [manY] + OTR81_15620 [manXa]/OTR81_03685 [manX] is linked to D-Mannose 6-phosphate (relation type not given).
OTR81_04930 [crr]/OTR81_09830 [crr] is linked to Maltose 6'-phosphate/D-Glucose 6-phosphate (relation type not given).
OTR81_02605 [bglF] is linked to Arbutin 6-phosphate/Salicin 6-phosphate (relation type not given).
OTR81_11385 [scrA] is linked to Sucrose 6-phosphate (relation type not given).
OTR81_04930 [crr]/OTR81_09830 [crr] is linked to Arbutin 6-phosphate/Salicin 6-phosphate/6-Phospho-beta-D-glucosyl-(1,4)-D-glucose (relation type not given).
OTR81_04930 [crr]/OTR81_09830 [crr] is linked to N-Acetylmuramic acid 6-phosphate (relation type not given).
The complex of treB + OTR81_04930 [crr]/OTR81_09830 [crr] is linked to alpha,alpha'-Trehalose 6-phosphate (relation type not given).
The complex of OTR81_02690 [gatB]/OTR81_09535 [gatB] + OTR81_02685 [gatC]/OTR81_09540 [gatC] + OTR81_02695 [gatA]/OTR81_09530 [gatA] is linked to Galactitol 1-phosphate (relation type not given).
OTR81_00545 [cmtB]/OTR81_00555 [mtlA] is linked to D-Mannitol 1-phosphate (relation type not given).
The complex of OTR81_09660 [ulaA] + OTR81_09655 [ulaB] is linked to L-Ascorbate 6-phosphate (relation type not given).
The complex of celB group + OTR81_03865 [celA] group + OTR81_03855 [celC]/OTR81_08415 [celC]/OTR81_10840 [celC] is linked to N,N'-Diacetylchitobiose 6'-phosphate/6-Phospho-beta-D-glucosyl-(1,4)-D-glucose (relation type not given).
OTR81_09755 [ptsH] activates OTR81_02865 [fruA] group (OTR81_02865 [fruA], OTR81_06660 [fruA], OTR81_08335 [fruA], OTR81_06655 [fruAb], OTR81_06650 [fruB]) by phosphorylation.
D-Glucose is linked to OTR81_04930 [crr]/OTR81_09830 [crr] (relation type not given).
D-Mannose is linked to the complex of OTR81_03675 [manZ]/OTR81_15635 [manZ] + OTR81_03680 [manY]/OTR81_15630 [manY] + OTR81_15620 [manXa]/OTR81_03685 [manX] (relation type not given).
pfkB/OTR81_09545 [fruK] is linked to beta-D-Fructose 1,6-bisphosphate (relation type not given).
Maltose/D-Glucose is linked to OTR81_04930 [crr]/OTR81_09830 [crr] (relation type not given).
Sucrose is linked to OTR81_11385 [scrA] (relation type not given).
Arbutin/Salicin is linked to OTR81_02605 [bglF] (relation type not given).
Arbutin/Salicin/Cellobiose is linked to OTR81_04930 [crr]/OTR81_09830 [crr] (relation type not given).
alpha,alpha-Trehalose is linked to the complex of treB + OTR81_04930 [crr]/OTR81_09830 [crr] (relation type not given).
N-Acetylmuramate is linked to OTR81_04930 [crr]/OTR81_09830 [crr] (relation type not given).
Galactitol is linked to the complex of OTR81_02690 [gatB]/OTR81_09535 [gatB] + OTR81_02685 [gatC]/OTR81_09540 [gatC] + OTR81_02695 [gatA]/OTR81_09530 [gatA] (relation type not given).
Mannitol is linked to OTR81_00545 [cmtB]/OTR81_00555 [mtlA] (relation type not given).
Ascorbate is linked to the complex of OTR81_09660 [ulaA] + OTR81_09655 [ulaB] (relation type not given).
Cellobiose/Chitobiose is linked to the complex of celB group + OTR81_03865 [celA] group + OTR81_03855 [celC]/OTR81_08415 [celC]/OTR81_10840 [celC] (relation type not given).

## Genes
ptsP (OTR81_09760): phosphoenolpyruvate--protein phosphotransferase [K08483; EC 2.7.3.9]
OTR81_09755: phosphocarrier protein HPr [K02784]
OTR81_04930: PTS glucose transporter subunit IIA [K02777; EC 2.7.1.-]
OTR81_09830: PTS glucose transporter subunit IIA [K02777; EC 2.7.1.-]
OTR81_11385: PTS transporter subunit EIIC [K02810; EC 2.7.1.211]
OTR81_02605: beta-glucoside-specific PTS transporter subunit IIABC [K02757; EC 2.7.1.-]
OTR81_04915: alpha-glucoside-specific PTS transporter subunit IIBC [K02750; EC 2.7.1.208, 2.7.1.-]
treB (OTR81_08640): PTS trehalose transporter subunit IIBC [K02819; EC 2.7.1.201]
OTR81_00545: PTS sugar transporter subunit IIA [K02798; EC 2.7.1.197]
OTR81_00555: PTS mannitol transporter subunit IICBA [K02800; EC 2.7.1.197]
OTR81_03855: PTS lactose/cellobiose transporter subunit IIA [K02759; EC 2.7.1.196, 2.7.1.205]
OTR81_08415: PTS lactose/cellobiose transporter subunit IIA [K02759; EC 2.7.1.196, 2.7.1.205]
OTR81_10840: PTS lactose/cellobiose transporter subunit IIA [K02759; EC 2.7.1.196, 2.7.1.205]
OTR81_03865: PTS sugar transporter subunit IIB [K02760; EC 2.7.1.196, 2.7.1.205]
OTR81_08170: PTS sugar transporter subunit IIB [K02760; EC 2.7.1.196, 2.7.1.205]
OTR81_10280: PTS sugar transporter subunit IIB [K02760; EC 2.7.1.196, 2.7.1.205]
OTR81_10830: PTS sugar transporter subunit IIB [K02760; EC 2.7.1.196, 2.7.1.205]
OTR81_00115: PTS sugar transporter subunit IIC [K02761]
OTR81_03870: PTS transporter subunit EIIC [K02761]
OTR81_04860: PTS sugar transporter subunit IIC [K02761]
celB (OTR81_07485): PTS cellobiose transporter subunit IIC [K02761]
OTR81_07560: PTS sugar transporter subunit IIC [K02761]
OTR81_08385: PTS transporter subunit EIIC [K02761]
OTR81_10835: PTS sugar transporter subunit IIC [K02761]
OTR81_15620: mannose/fructose/sorbose PTS transporter subunit IIA [K02793; EC 2.7.1.191]
OTR81_03685: mannose/fructose/sorbose PTS transporter subunit IIA [K02794; EC 2.7.1.191]
OTR81_03680: PTS mannose/fructose/sorbose transporter subunit IIC [K02795]
OTR81_15630: PTS mannose/fructose/sorbose transporter subunit IIC [K02795]
OTR81_03675: PTS system mannose/fructose/sorbose family transporter subunit IID [K02796]
OTR81_15635: PTS mannose transporter subunit IID [K02796]
OTR81_02695: PTS sugar transporter subunit IIA [K02773; EC 2.7.1.200]
OTR81_09530: PTS sugar transporter subunit IIA [K02773; EC 2.7.1.200]
OTR81_02690: PTS sugar transporter subunit IIB [K02774; EC 2.7.1.200]
OTR81_09535: PTS sugar transporter subunit IIB [K02774; EC 2.7.1.200]
OTR81_02685: PTS galactitol transporter subunit IIC [K02775]
OTR81_09540: PTS galactitol transporter subunit IIC [K02775]
OTR81_09655: PTS sugar transporter subunit IIB [K02822; EC 2.7.1.194]
OTR81_09660: PTS ascorbate transporter subunit IIC [K03475]
OTR81_02865: fructose-specific PTS transporter subunit EIIC [K02770; EC 2.7.1.202]
OTR81_06660: PTS fructose transporter subunit IIC [K02770; EC 2.7.1.202]
OTR81_08335: fructose-specific PTS transporter subunit EIIC [K02770; EC 2.7.1.202]
OTR81_06655: PTS fructose transporter subunit IIB [K02769; EC 2.7.1.202]
OTR81_06650: PTS sugar transporter subunit IIA [K02768; EC 2.7.1.202]
pfkB (OTR81_08330): 1-phosphofructokinase [K00882; EC 2.7.1.56]
OTR81_09545: 1-phosphofructokinase family hexose kinase [K00882; EC 2.7.1.56]
